Quorum sensing - Methanochimaera problematica
KEGG pathway mefw02024
Organism: Methanochimaera problematica (Prokaryotes > Archaea > Methanobacteriota > Methanochimaera)
Projected from a reference pathway through KEGG orthologs, so not all of it need apply to this organism.
Only part of this genome's gene assignments is listed here.
Class: Cellular Processes > Cellular community - prokaryotes

Genes
trpE (F1737_06815): anthranilate synthase component I [K01657; EC 4.1.3.27]
F1737_06820: aminodeoxychorismate/anthranilate synthase component II [K01658; EC 4.1.3.27]
F1737_02945: long-chain fatty acid--CoA ligase [K01897; EC 6.2.1.3]
secY (F1737_01750): preprotein translocase subunit SecY [K03076]
F1737_03145: signal recognition particle protein [K03106; EC 3.6.5.4]
ftsY (F1737_03150): fused signal recognition particle receptor [K03110]
